# RNA degradation - Campylobacter gracilis
KEGG pathway cgra03018
Organism: Campylobacter gracilis (Prokaryotes > Bacteria > Campylobacterota > Campylobacter)
Genes are placed on KEGG's reference pathway by orthology. The organism may not use every step.
Class: Genetic Information Processing > Folding, sorting and degradation

The correct processing, quality control and turnover of cellular RNA molecules are critical to many aspects in the expression of genetic information. In eukaryotes, two major pathways of mRNA decay exist and both pathways are initiated by poly(A) shortening of the mRNA. In the 5' to 3' pathway, this is followed by decapping which then permits the 5' to 3' exonucleolytic degradation of transcripts. In the 3' to 5' pathway, the exosome, a large multisubunit complex, plays a key role. The exosome exists in archaeal cells, too. In bacteria, endoribonuclease E, a key enzyme involved in RNA decay and processing, organizes a protein complex called degradosome. RNase E or R interacts with the phosphate-dependent exoribonuclease polynucleotide phosphorylase, DEAD-box helicases, and additional factors in the RNA-degrading complex.

Genes
  ppk1 (CGRAC_0988): polyphosphate kinase 1 [K00937; EC 2.7.4.1]
  pnp (CGRAC_0101): polynucleotide phosphorylase [K00962; EC 2.7.7.8]
  eno (CGRAC_0091): enolase [K01689; EC 4.2.1.11]
  rho (CGRAC_1532): transcription termination factor Rho [K03628]
  dnaK (CGRAC_1351): molecular chaperone DnaK [K04043]
  groEL (CGRAC_0980): 60 kD chaperonin (cpn60) [K04077; EC 5.6.1.7]
  rppH (CGRAC_1455): putative (di)nucleoside polyphosphate hydrolase [K08311; EC 3.6.1.-]
  rnr (CGRAC_1468): ribonuclease R [K12573; EC 3.1.13.1]
  CGRAC_0057: ribonuclease J [K12574; EC 3.1.-.-]
  CGRAC_1512: ribonucrease Y [K18682; EC 3.1.-.-]
  ppk2 (CGRAC_1322): polyphosphate kinase 2 [K22468; EC 2.7.4.34]
